Type V secretion system in Streptobacillus moniliformis DSM 12112

Genome GCF_000024565.1 (Fusobacteriota); 3 of 4 orthologous groups present.

- FhaC, Two-partner (type Vb) secretion system  protein, HlyB/FhaC/ShlB/HecB family (COG2831): SMON_RS05850 (WP_041794056.1, 369 aa)
- TamB, Autotransporter translocation and assembly protein TamB (COG2911): SMON_RS05500 (WP_012859092.1, 1661 aa)
- Hia, Type Vc autotransporter adhesin, Ata/Hia family (COG5295): SMON_RS00850 (WP_012858216.1, 1212 aa), SMON_RS00860 (WP_012858218.1, 2078 aa), SMON_RS00865 (WP_012858219.1, 2091 aa), SMON_RS00880 (WP_012858223.1, 691 aa), SMON_RS00885 (WP_012858224.1, 998 aa), SMON_RS00890 (WP_012858225.1, 1230 aa), SMON_RS01125 (WP_012858272.1, 600 aa), SMON_RS01840 (WP_012858403.1, 2073 aa), SMON_RS06335 (WP_012859242.1, 1411 aa), SMON_RS06825 (WP_012859327.1, 565 aa), SMON_RS06855 (WP_012859332.1, 563 aa), SMON_RS07170 (WP_012859393.1, 2078 aa), SMON_RS07535 (WP_012859461.1, 595 aa), SMON_RS07540 (WP_012859462.1, 1333 aa), SMON_RS07550 (WP_012859463.1, 572 aa), SMON_RS07555 (WP_012859464.1, 1065 aa), SMON_RS07560 (WP_012859465.1, 1813 aa), SMON_RS07725 (WP_012858630.1, 601 aa)
Not found in this genome: EstA (COG5571)
